Organism: Homo sapiens
Evidence: text mining, prediction, high-throughput screens or automatic expansion of pathway diagrams; not curated as such by hand

Text-mined or predicted regulation:
- Transcription factors without a cited paper, each regulates transcription of [this gene product]: CTCF [PAZAR, DoRothEA confidence D]

Intercellular roles and location: plasma membrane, receptor

Target: TRBV12-5
Identifier: A0A1B0GX78
Protein name: T cell receptor beta variable 12-5